EMBL GEMs Desulfacinum hydrothermale DSM 13146: Pyruvate metabolism
Organism: Desulfacinum hydrothermale DSM 13146
7 reactions and 9 genes.
The model file names no subsystems; reactions are grouped by the subsystem or pathway that their identifiers have in BiGG, VMH, KEGG or MetaCyc, so a group may be only a fragment of its pathway.

1. Acetate kinase, EC 2.7.2.15
   Acetate + ATP <-> Acetyl phosphate + ADP  (cytosol)
   Genes: WP_084057811.1

2. Phosphotransacetylase, EC 2.3.1.8
   Acetyl-CoA + Phosphate <-> Acetyl phosphate + CoA  (cytosol)
   Genes: WP_084057134.1

3. Acetyl-CoA synthetase, EC 6.2.1.1
   Acetate + ATP + CoA -> Acetyl-CoA + AMP + Diphosphate  (cytosol)
   Genes: WP_084057343.1

4. Oxaloacetate decarboxylase, EC 4.1.1.3
   H+ + Oxaloacetate -> CO2 + Pyruvate  (cytosol)
   Genes: WP_084055801.1

5. Pyruvate formate lyase, EC 2.3.1.54
   CoA + Pyruvate -> Acetyl-CoA + Formate  (cytosol)
   Genes: WP_084057118.1 and WP_084057119.1

6. Alcohol dehydrogenase  reverse rxn  acetaldehyde   ethanol, EC 1.1.1.71
   Acetaldehyde + H+ + NADH -> Ethanol + NAD+  (cytosol)
   Genes: WP_084055915.1

7. Alcohol dehydrogenase (ethanol), EC 1.1.1.71
   Ethanol + NAD+ <-> Acetaldehyde + H+ + NADH  (cytosol)
   Genes: WP_084055915.1 or WP_084058748.1 or WP_084058751.1